A KEGG organism pathway
Organism: Panthera tigris altaica (Amur tiger) (Eukaryotes > Animals > Mammals > Carnivora)
Genes are placed on KEGG's reference pathway by orthology. The organism may not use every step.

## Reaction sequence 1 (genes listed for only part of it)
1. Propanoyl-CoA <=> Propenoyl-CoA. Electron-transferring flavoprotein + Propanoyl-CoA <=> Reduced electron-transferring flavoprotein + Propenoyl-CoA (R04432, EC 1.3.8.1). Catalysed by butyryl-CoA dehydrogenase: ACADS (102956610). Alternatively: Propanoyl-CoA + Oxygen <=> Propenoyl-CoA + Hydrogen peroxide (R12356, EC 1.3.3.6). Catalysed by acyl-CoA oxidase: ACOX3 (102949456), ACOX1 (102964654).
2. Propenoyl-CoA <=> 3-Hydroxypropionyl-CoA. 3-Hydroxypropionyl-CoA <=> Propenoyl-CoA + H2O (R03045, EC 4.2.1.17). Catalysed by enoyl-CoA hydratase: ECHS1 (102968257); enoyl-CoA hydratase / 3-hydroxyacyl-CoA dehydrogenase / 3,2-trans-enoyl-CoA isomerase: EHHADH (102965690); enoyl-CoA hydratase / long-chain 3-hydroxyacyl-CoA dehydrogenase: HADHA (102966470).
3. 3-Hydroxypropionyl-CoA <=> 3-Hydroxypropanoate. 3-Hydroxypropanoate + CoA <=> 3-Hydroxypropionyl-CoA + H2O (R03158, EC 3.1.2.4). Catalysed by 3-hydroxyisobutyryl-CoA hydrolase: HIBCH (102950534).
4. 3-Hydroxypropanoate <=> 3-Oxopropanoate. Reaction R01608. No gene is listed for this step.
5. 3-Oxopropanoate => Acetyl-CoA. 3-Oxopropanoate + CoA + NAD+ <=> Acetyl-CoA + CO2 + NADH + H+ (R00705, EC 1.2.1.18, 1.2.1.27). Catalysed by malonate-semialdehyde dehydrogenase (acetylating) / methylmalonate-semialdehyde dehydrogenase: ALDH6A1 (102960975). Alternatively: 3-Oxopropanoate + CoA + NADP+ <=> Acetyl-CoA + CO2 + NADPH + H+ (R00706, EC 1.2.1.18). Catalysed by malonate-semialdehyde dehydrogenase (acetylating) / methylmalonate-semialdehyde dehydrogenase: ALDH6A1.

## Further reactions
- beta-Alanine <=> 3-Oxopropanoate. beta-Alanine + 2-Oxoglutarate <=> 3-Oxopropanoate + L-Glutamate (R00908, EC 2.6.1.19). Catalysed by 4-aminobutyrate aminotransferase / (S)-3-amino-2-methylpropionate transaminase: ABAT (102950542).
- beta-Alanine <=> beta-Alanyl-L-lysine. ATP + L-Lysine + beta-Alanine <=> ADP + Orthophosphate + beta-Alanyl-L-lysine (R00910, EC 6.3.2.11). Catalysed by carnosine synthase: CARNS1 (102953183).
- beta-Alanine => beta-Alanyl-L-arginine. ATP + L-Arginine + beta-Alanine <=> ADP + Orthophosphate + beta-Alanyl-L-arginine (R00912, EC 6.3.2.11). Catalysed by carnosine synthase: CARNS1.
- beta-Alanine => Carnosine. ATP + L-Histidine + beta-Alanine <=> ADP + Orthophosphate + Carnosine (R01164, EC 6.3.2.11). Catalysed by carnosine synthase: CARNS1.
- Carnosine => beta-Alanine + L-Histidine. Carnosine + H2O <=> beta-Alanine + L-Histidine (R01166, EC 3.4.13.18, 3.4.13.20). Catalysed by beta-Ala-His dipeptidase: CNDP1 (102964440); cytosolic nonspecific dipeptidase: CNDP2 (102964722).
- beta-Alanine => beta-Alanyl-N(pi)-methyl-L-histidine. ATP + N(pi)-Methyl-L-histidine + beta-Alanine <=> ADP + Orthophosphate + beta-Alanyl-N(pi)-methyl-L-histidine (R03286, EC 6.3.2.11). Catalysed by carnosine synthase: CARNS1.
- beta-Alanyl-N(pi)-methyl-L-histidine => beta-Alanine. beta-Alanyl-N(pi)-methyl-L-histidine + H2O <=> beta-Alanine + N(pi)-Methyl-L-histidine (R03288, EC 3.4.13.20). Catalysed by beta-Ala-His dipeptidase: CNDP1.
- L-Aspartate => beta-Alanine. L-Aspartate <=> beta-Alanine + CO2 (R00489, EC 4.1.1.11, 4.1.1.15). Catalysed by glutamate decarboxylase: GAD2 (102956184), 102958633, GAD1 (102965443); sulfinoalanine decarboxylase / aspartate 1-decarboxylase: CSAD (102952351), GADL1 (102952401).
- Malonyl-CoA => Acetyl-CoA. Malonyl-CoA <=> Acetyl-CoA + CO2 (R00233, EC 4.1.1.9). Catalysed by malonyl-CoA decarboxylase: MLYCD (102957973).
- 5,6-Dihydrouracil <=> 3-Ureidopropionate. 5,6-Dihydrouracil + H2O <=> 3-Ureidopropionate (R02269, EC 3.5.2.2). Catalysed by dihydropyrimidinase: DPYS (102967087).
- 3-Ureidopropionate <=> beta-Alanine. 3-Ureidopropionate + H2O <=> beta-Alanine + CO2 + Ammonia (R00905, EC 3.5.1.6). Catalysed by beta-ureidopropionase: UPB1 (102958013).
- Spermine => Spermidine + 3-Aminopropanal. Spermine + Oxygen + H2O <=> Spermidine + 3-Aminopropanal + Hydrogen peroxide (R09076, EC 1.5.3.16). Catalysed by spermine oxidase: SMOX (102953447).
- 3-Aminopropanal => beta-Alanine. 3-Aminopropanal + NAD+ + H2O <=> beta-Alanine + NADH + H+ (R00904, EC 1.2.1.3, 1.2.1.5). Catalysed by aldehyde dehydrogenase (NAD+): ALDH16A1 (102954203), ALDH1B1 (102955542), ALDH2 (102956541), ALDH3A2 (102963091); aldehyde dehydrogenase (NAD(P)+): ALDH3A1 (102953099), ALDH3B2 (102964294), ALDH3B1 (102969525); aldehyde dehydrogenase family 9 member A1: ALDH9A1 (102951347); aldehyde dehydrogenase family 7 member A1: ALDH7A1 (102951788).
- 4-Aminobutyraldehyde => 4-Aminobutanoate. 4-Aminobutyraldehyde + NAD+ + H2O <=> 4-Aminobutanoate + NADH + H+ (R02549, EC 1.2.1.3). Catalysed by aldehyde dehydrogenase (NAD+): ALDH16A1, ALDH1B1, ALDH2, ALDH3A2; aldehyde dehydrogenase family 9 member A1: ALDH9A1; aldehyde dehydrogenase family 7 member A1: ALDH7A1.
- 1,3-Diaminopropane => 3-Aminopropanal. 1,3-Diaminopropane + Oxygen + H2O <=> 3-Aminopropanal + Ammonia + Hydrogen peroxide (R03139, EC 1.4.3.21). Catalysed by primary-amine oxidase: 102950796, 102951108, AOC2 (102963389).

The pathway described above: beta-Alanine metabolism - Panthera tigris altaica (Amur tiger)
KEGG pathway ptg00410
Class: Metabolism > Metabolism of other amino acids
